Lysine degradation - Xanthomonas hydrangeae
KEGG pathway xhd00310
Organism: Xanthomonas hydrangeae (Prokaryotes > Bacteria > other Gammaproteobacteria > Xanthomonas)
Genes are placed on KEGG's reference pathway by orthology. The organism may not use every step.
Class: Metabolism > Amino acid metabolism

## Reactions
  5-Oxopentanoate <=> Glutarate. 5-Oxopentanoate + NAD+ + H2O <=> Glutarate + NADH + H+ (R02401, EC 1.2.1.20). Catalysed by succinate-semialdehyde dehydrogenase / glutarate-semialdehyde dehydrogenase: sad (LMG31886_18290).
  Glutaryl-CoA => Crotonoyl-CoA. Glutaryl-CoA + Electron-transferring flavoprotein <=> Crotonoyl-CoA + Reduced electron-transferring flavoprotein + CO2 (R02488, EC 1.3.8.6). Catalysed by glutaryl-CoA dehydrogenase: bcd_2 (LMG31886_28360).
  Crotonoyl-CoA => (S)-3-Hydroxybutanoyl-CoA. (S)-3-Hydroxybutanoyl-CoA <=> Crotonoyl-CoA + H2O (R03026, EC 4.2.1.17). Catalysed by 3-hydroxyacyl-CoA dehydrogenase / enoyl-CoA hydratase / 3-hydroxybutyryl-CoA epimerase: fadJ (LMG31886_30080).
  (S)-3-Hydroxybutanoyl-CoA <=> Acetoacetyl-CoA. (S)-3-Hydroxybutanoyl-CoA + NAD+ <=> Acetoacetyl-CoA + NADH + H+ (R01975, EC 1.1.1.35). Catalysed by 3-hydroxyacyl-CoA dehydrogenase / enoyl-CoA hydratase / 3-hydroxybutyryl-CoA epimerase: fadJ.
  Acetoacetyl-CoA => Acetyl-CoA. 2 Acetyl-CoA <=> CoA + Acetoacetyl-CoA (R00238, EC 2.3.1.9). Catalysed by acetyl-CoA C-acetyltransferase: fadI (LMG31886_02310), thlA (LMG31886_29760).
  L-Lysine <=> D-Lysine (R00460, EC 5.1.1.10). Catalysed by amino-acid racemase: ygeA (LMG31886_25050).
  L-2-Aminoadipate 6-semialdehyde <=> L-2-Aminoadipate (R13037). Catalysed by L-aminoadipate-semialdehyde dehydrogenase: gucD (LMG31886_24990).
  2-Oxoadipate => (R)-2-Hydroxyglutarate. 2-Oxoadipate + Oxygen <=> (R)-2-Hydroxyglutarate + CO2 (R13011, EC 1.13.11.93). Catalysed by 2-oxoadipate dioxygenase/decarboxylase: LMG31886_39850.
  [Dihydrolipoyllysine-residue succinyltransferase] S-glutaryldihydrolipoyllysine => Glutaryl-CoA. Glutaryl-CoA + Enzyme N6-(dihydrolipoyl)lysine <=> CoA + [Dihydrolipoyllysine-residue succinyltransferase] S-glutaryldihydrolipoyllysine (R02571, EC 2.3.1.61). Catalysed by 2-oxoglutarate dehydrogenase E2 component (dihydrolipoamide succinyltransferase): sucB (LMG31886_27940).
  Enzyme N6-(dihydrolipoyl)lysine => Enzyme N6-(lipoyl)lysine. Enzyme N6-(dihydrolipoyl)lysine + NAD+ <=> Enzyme N6-(lipoyl)lysine + NADH + H+ (R07618, EC 1.8.1.4). Catalysed by dihydrolipoyl dehydrogenase: lpd (LMG31886_27950), sthA (LMG31886_37460).
  4-Trimethylammoniobutanal => 4-Trimethylammoniobutanoate. 4-Trimethylammoniobutanal + NAD+ + H2O <=> 4-Trimethylammoniobutanoate + NADH + H+ (R03283, EC 1.2.1.3). Catalysed by aldehyde dehydrogenase (NAD+): geoB (LMG31886_34610).
